Organism: Quercus lobata
Source: MapMan bin assignment (PLAZA 5.0)

Genes assigned to this bin (1):
- ARP8 (actin-related protein 8)

MapMan bin: Chromatin organisation > nucleosome remodeling > INO80 chromatin remodeling complex > component ARP8
Identifier: 12.4.3.3
Parent bin: Chromatin organisation > nucleosome remodeling > INO80 chromatin remodeling complex
